Xylan degradation in Paenibacillus vortex V453

Class: Glycan degradation. Proteins placed by automatic annotation (unreviewed entries).

Other members. Genes: PVOR_18149 (A0A2R9STZ4)
